(S)-allantoin degradation in Cladophialophora psammophila CBS 110553

Class: Nitrogen metabolism. Proteins placed by automatic annotation (unreviewed entries).

Sub-pathway: allantoate from (S)-allantoin
Step 1 of 1: allantoinase (EC 3.5.2.5). Genes: A1O5_03299 (W9X023)
  (S)-allantoin + H2O = allantoate + H(+) [RHEA:17029]
